A KEGG organism pathway
Organism: Meyerozyma guilliermondii (Eukaryotes > Fungi > Ascomycetes > Pichiomycetes)
Projected from a reference pathway through KEGG orthologs, so not all of it need apply to this organism.

[Reaction sequence 1]
(1) D-Mannose => D-Mannose 6-phosphate. ATP + D-Mannose <=> ADP + D-Mannose 6-phosphate (R01326, EC 2.7.1.1). Catalysed by hexokinase: PGUG_00965, PGUG_00480, PGUG_02601.
(2) D-Mannose 6-phosphate <=> D-Mannose 1-phosphate (R01818, EC 5.4.2.8). Catalysed by phosphomannomutase: PGUG_01172.
(3) D-Mannose 1-phosphate => GDP-mannose. GTP + D-Mannose 1-phosphate <=> Diphosphate + GDP-mannose (R00885, EC 2.7.7.13). Catalysed by mannose-1-phosphate guanylyltransferase: PGUG_03970.

[Further reactions]
  D-Fructose 6-phosphate <=> D-Mannose 6-phosphate. D-Mannose 6-phosphate <=> D-Fructose 6-phosphate (R00772, EC 5.3.1.8). Catalysed by mannose-6-phosphate isomerase: PGUG_02134.
  D-Fructose => D-Fructose 6-phosphate. ATP + D-Fructose <=> ADP + D-Fructose 6-phosphate (R00760, EC 2.7.1.1). Catalysed by hexokinase: PGUG_00965, PGUG_00480, PGUG_02601.
  D-Fructose 6-phosphate => D-Fructose 1,6-bisphosphate. ATP + D-Fructose 6-phosphate <=> ADP + D-Fructose 1,6-bisphosphate (R00756, EC 2.7.1.11). Catalysed by 6-phosphofructokinase 1: PGUG_03026, PGUG_04679.
  D-Fructose 1,6-bisphosphate => D-Fructose 6-phosphate. D-Fructose 1,6-bisphosphate + H2O <=> D-Fructose 6-phosphate + Orthophosphate (R00762, EC 3.1.3.11). Catalysed by fructose-1,6-bisphosphatase I: PGUG_03973.
  D-Fructose 1,6-bisphosphate <=> D-Glyceraldehyde 3-phosphate. D-Fructose 1,6-bisphosphate <=> Glycerone phosphate + D-Glyceraldehyde 3-phosphate (R01068, EC 4.1.2.13). Catalysed by fructose-bisphosphate aldolase, class II: PGUG_05240.
  D-Glyceraldehyde 3-phosphate <=> Glycerone phosphate (R01015, EC 5.3.1.1). Catalysed by triosephosphate isomerase (TIM): PGUG_01405.
  D-Fructose 6-phosphate => beta-D-Fructose 2,6-bisphosphate. ATP + D-Fructose 6-phosphate <=> ADP + beta-D-Fructose 2,6-bisphosphate (R13202, EC 2.7.1.105). Catalysed by 6-phosphofructo-2-kinase: PGUG_02318, PGUG_01532.
  beta-D-Fructose 2,6-bisphosphate => D-Fructose 6-phosphate. beta-D-Fructose 2,6-bisphosphate + H2O <=> D-Fructose 6-phosphate + Orthophosphate (R00763, EC 3.1.3.46). Catalysed by 6-phosphofructo-2-kinase / fructose-2,6-biphosphatase 2: PGUG_01944; 6-phosphofructo-2-kinase / fructose-2,6-biphosphatase 4: PGUG_01160.
  D-Fructose 1-phosphate <=> Glycerone phosphate + D-Glyceraldehyde (R02568, EC 4.1.2.13). Catalysed by fructose-bisphosphate aldolase, class II: PGUG_05240.
  D-Glyceraldehyde => D-Glyceraldehyde 3-phosphate. ATP + D-Glyceraldehyde <=> ADP + D-Glyceraldehyde 3-phosphate (R01059, EC 2.7.1.28). Catalysed by triose/dihydroxyacetone kinase / FAD-AMP lyase (cyclizing): PGUG_00228.
  L-Rhamnofuranose => L-Rhamnono-1,4-lactone. L-Rhamnofuranose + NAD+ <=> L-Rhamnono-1,4-lactone + NADH + H+ (R03942, EC 1.1.1.173). Catalysed by L-rhamnose 1-dehydrogenase: PGUG_03591.
  L-Rhamnonate => 2-Dehydro-3-deoxy-L-rhamnonate. L-Rhamnonate <=> 2-Dehydro-3-deoxy-L-rhamnonate + H2O (R03774, EC 4.2.1.90). Catalysed by L-rhamnonate dehydratase: PGUG_03588.
  2-Dehydro-3-deoxy-L-rhamnonate => (S)-Lactaldehyde. 2-Dehydro-3-deoxy-L-rhamnonate <=> (S)-Lactaldehyde + Pyruvate (R02261, EC 4.1.2.53). Catalysed by 2-keto-3-deoxy-L-rhamnonate aldolase: PGUG_00213, PGUG_03287, PGUG_03590.
  L-Sorbose => D-Sorbitol. D-Sorbitol + NADP+ <=> L-Sorbose + NADPH + H+ (R07346, EC 1.1.1.289). Catalysed by sorbose reductase: PGUG_05388, PGUG_05466.
  L-Rhamnose => L-Rhamnono-1,4-lactone. L-Rhamnose + NADP+ <=> L-Rhamnono-1,4-lactone + NADPH + H+ (R10788, EC 1.1.1.377, 1.1.1.378). Catalysed by L-rhamnose 1-dehydrogenase: PGUG_03591.
  L-Rhamnose => L-Rhamnono-1,4-lactone. L-Rhamnose + NAD+ <=> L-Rhamnono-1,4-lactone + NADH + H+ (R10995, EC 1.1.1.378). Catalysed by L-rhamnose 1-dehydrogenase: PGUG_03591.

Name of this pathway: Fructose and mannose metabolism - Meyerozyma guilliermondii
KEGG pathway pgu00051
Class: Metabolism > Carbohydrate metabolism

[Modules complete in this genome]
  GDP-Man biosynthesis, Man => GDP-Man (M01015)
  GDP-Man biosynthesis, Fru-6P => GDP-Man (M01000)
